Organism: Daucus carota
Source: MapMan bin assignment (PLAZA 5.0)

Genes assigned to this bin (1):
- DCAR_022094

MapMan bin: Photosynthesis > photophosphorylation > cytochrome b6/f complex > assembly > CCS cytochrome f/c6 maturation system (system II) > assembly factor (Ccs1/CcsB)
Identifier: 1.1.2.9.2.2
Parent bin: Photosynthesis > photophosphorylation > cytochrome b6/f complex > assembly > CCS cytochrome f/c6 maturation system (system II)
